Lipid IV(A) biosynthesis in Mucinivorans hirudinis

Class: Glycolipid biosynthesis. Proteins placed by automatic annotation (unreviewed entries).

Sub-pathway: lipid IV(A) from (3R)-3-hydroxytetradecanoyl-[acyl-carrier-protein] and UDP-N-acetyl-alpha-D-glucosamine
Step 2 of 6: UDP-3-O-acyl-N-acetylglucosamine deacetylase (EC 3.5.1.108); 3-hydroxyacyl-[acyl-carrier-protein] dehydratase (EC 4.2.1.59). Genes: lpxC (BN938_2981, A0A060RBL8)
  a UDP-3-O-[(3R)-3-hydroxyacyl]-N-acetyl-alpha-D-glucosamine + H2O = a UDP-3-O-[(3R)-3-hydroxyacyl]-alpha-D-glucosamine + acetate [RHEA:67816]
  a (3R)-hydroxyacyl-[ACP] = a (2E)-enoyl-[ACP] + H2O [RHEA:13097]
Step 6 of 6: tetraacyldisaccharide 4'-kinase (EC 2.7.1.130). Genes: lpxK (BN938_1550, A0A060R8A7)
  a lipid A disaccharide + ATP = a lipid IVA + ADP + H(+) [RHEA:67840]
